L-homocysteine biosynthesis in Posidoniimonas corsicana

Class: Amino-acid biosynthesis. Proteins placed by automatic annotation (unreviewed entries).

Sub-pathway: L-homocysteine from S-adenosyl-L-homocysteine
Step 1 of 1: adenosylhomocysteinase (EC 3.13.2.1). Genes: ahcY (KOR34_31130, A0A5C5VK04)
  S-adenosyl-L-homocysteine + H2O = L-homocysteine + adenosine [RHEA:21708]
